Lipoate biosynthesis in Changchengzhania lutea SM1355

Genome GCF_006974145.1 (Bacteroidota); 2 of 3 orthologous groups present.

- LipA, Lipoate synthase (COG0320; EC 2.8.1.8): FAF07_RS12585 (WP_142785434.1, 292 aa)
  [[Fe-S] cluster scaffold protein carrying a second [4Fe-4S](2+) cluster] + N(6)-octanoyl-L-lysyl-[protein] + 2 oxidized [2Fe-2S]-[ferredoxin] + 2 S-adenosyl-L-methionine + 4 H(+) = [[Fe-S] cluster scaffold protein] + N(6)-[(R)-dihydrolipoyl]-L-lysyl-[protein] + 4 Fe(3+) + 2 hydrogen sulfide + 2 5'-deoxyadenosine + 2 L-methionine + 2 reduced [2Fe-2S]-[ferredoxin]
- LipB, Lipoate-protein ligase B (COG0321; EC 2.3.1.181): FAF07_RS04535 (WP_142783987.1, 232 aa)
  octanoyl-[ACP] + L-lysyl-[protein] = N(6)-octanoyl-L-lysyl-[protein] + holo-[ACP] + H(+)
Not found in this genome: LplA (COG0095)
